Galactose metabolism in unclassified Roseburia (metagenomic species pangenome msp_0805)
Subsystem of Gut microbiome atlas model msp_0805, a genome-scale metabolic model of unclassified Roseburia (metagenomic species pangenome msp_0805). It holds 15 reactions.
The model file names no subsystems; reactions are grouped by the subsystem or pathway that their identifiers have in BiGG, VMH, KEGG or MetaCyc, so a group may be only a fragment of its pathway.

1. UDPglucose:alpha-D-galactose-1-phosphate uridylyltransferase, EC 2.7.7.12
   UDP-glucose + D-Galactose 1-phosphate <-> UDP-galactose + Glucose-1-phosphate  (cytosol)

2. UDP-D-galactopyranose furanomutase, EC 5.4.99.9
   UDP-galactose <-> UDP-D-galacto-1,4-furanose  (cytosol)

3. Galactosylglycerol galactohydrolase, EC 3.2.1.22
   H2O + Galactosylglycerol -> Glycerol + Galactose  (cytosol)

4. 1-alpha-D-Galactosyl-myo-inositol galactohydrolase, EC 3.2.1.22
   H2O + Galactinol -> Galactose + L-Inositol  (cytosol)

5. Epimelibiose galactohydrolase, EC 3.2.1.22
   H2O + Epimelibiose -> Galactose + D-Mannose  (cytosol)

6. Melibiitol galactohydrolase, EC 3.2.1.22
   H2O + Melibiitol -> Galactose + Sorbitol  (cytosol)

7. ATP:D-tagatose-6-phosphate 1-phosphotransferase, EC 2.7.1.11, 2.7.1.144, 2.7.1.145, 2.7.1.56
   ATP + D-Tagatose 6-phosphate -> ADP + D-Tagatose 1,6-biphosphate  (cytosol)

8. ITP:D-Tagatose 6-phosphate 1-phosphotransferase, EC 2.7.1.11
   ITP + D-Tagatose 6-phosphate <-> IDP + D-Tagatose 1,6-biphosphate  (cytosol)

9. CTP:D-Tagatose 6-phosphate 1-phosphotransferase, EC 2.7.1.11
   CTP + D-Tagatose 6-phosphate -> CDP + D-Tagatose 1,6-biphosphate  (cytosol)

10. UTP:D-Tagatose 6-phosphate 1-phosphotransferase, EC 2.7.1.11
   UTP + D-Tagatose 6-phosphate -> UDP + D-Tagatose 1,6-biphosphate  (cytosol)

11. a-galactosidase (stachyose), EC 3.2.1.22
   H2O + Stachyose -> Galactose + Melitose  (cytosol)

12. Raffinose galactohydrolase, EC 3.2.1.22
   H2O + Melitose -> Sucrose + Galactose  (cytosol)

13. alpha-D-Glucoside glucohydrolase, EC 3.2.1.20, 3.2.1.26, 3.2.1.48
   H2O + Sucrose -> D-Glucose + D-Fructose  (cytosol)

14. rxn03838, EC 3.2.1.22
   H2O + Manninotriose -> Galactose + Melibiose  (cytosol)

15. alpha-D-Glucoside glucohydrolase, EC 3.2.1.20, 3.2.1.22
   H2O + Melibiose -> D-Glucose + Galactose  (cytosol)